Organism: Thermoclostridium stercorarium subsp. stercorarium DSM 8532. Proteins placed by automatic annotation (unreviewed entries).

Sub-pathway: D-glyceraldehyde 3-phosphate and glycerone phosphate from D-tagatose 6-phosphate
Step 1 of 2: tagatose-6-phosphate kinase (EC 2.7.1.144). Genes: lacC (Cst_c12040, L7VNG3)
  D-tagatofuranose 6-phosphate + ATP = D-tagatofuranose 1,6-bisphosphate + ADP + H(+) [RHEA:12420]

Pathway: D-tagatose 6-phosphate degradation (carbohydrate metabolism) in Thermoclostridium stercorarium subsp. stercorarium DSM 8532.
